Organism: Oryza sativa ssp. indica
Source: MapMan bin assignment (PLAZA 5.0)

Genes assigned to this bin (2):
- OsR498G0307257200.01
- OsR498G1221879200.01

MapMan bin: Chromatin organisation > nucleosome remodeling > INO80 chromatin remodeling complex > component IES2
Identifier: 12.4.3.5
Parent bin: Chromatin organisation > nucleosome remodeling > INO80 chromatin remodeling complex
